Lipid metabolism > lipid degradation > phospholipase activities > phospholipase A1 activities
Asparagus officinalis, MapMan bin assignment (PLAZA 5.0)

Identifier: 5.7.2.1
Parent bin: Lipid metabolism > lipid degradation > phospholipase activities
Child terms with annotated genes: Lipid metabolism > lipid degradation > phospholipase activities > phospholipase A1 activities > phospholipase A1 (PC-PLA1) (6); Lipid metabolism > lipid degradation > phospholipase activities > phospholipase A1 activities > phospholipase A1 (PA-PLA1) (2); Lipid metabolism > lipid degradation > phospholipase activities > phospholipase A1 activities > phosphatidylglycerol lipase (PLIP1) (3)

Lipid metabolism > lipid degradation > phospholipase activities > phospholipase A1 activities > phospholipase A1 (PC-PLA1) (6):
evm.TU.AsparagusV1_04.1915.V1.1, evm.TU.AsparagusV1_08.491.V1.1, evm.TU.AsparagusV1_07.3446.V1.1, evm.TU.AsparagusV1_02.1832.V1.1, evm.TU.AsparagusV1_08.492.V1.1, evm.TU.AsparagusV1_09.586.V1.1

Lipid metabolism > lipid degradation > phospholipase activities > phospholipase A1 activities > phospholipase A1 (PA-PLA1) (2):
evm.TU.AsparagusV1_04.2783.V1.1, evm.TU.AsparagusV1_04.2784.V1.1

Lipid metabolism > lipid degradation > phospholipase activities > phospholipase A1 activities > phosphatidylglycerol lipase (PLIP1) (3):
- evm.TU.AsparagusV1_01.335.V1.1
- evm.TU.AsparagusV1_05.2699.V1.1
- evm.TU.AsparagusV1_07.1320.V1.1
